# Phytohormone action > strigolactone > perception and signal transduction

Organism: Zoysia japonica ssp. nagirizaki
Source: MapMan bin assignment (PLAZA 5.0)

Phytohormone action > strigolactone > perception and signal transduction > receptor protein (D14) (2):
- Zjn_sc00003.1.g08880.1.sm.mkhc
- Zjn_sc00002.1.g11120.1.sm.mkhc

Phytohormone action > strigolactone > perception and signal transduction > signal transducer (MAX2) (1):
- Zjn_sc00049.1.g00820.1.am.mk

Phytohormone action > strigolactone > perception and signal transduction > signal modulator (SMXL) (4):
Zjn_sc00006.1.g03690.1.am.mk, Zjn_sc00058.1.g03180.1.am.mk, Zjn_sc00066.1.g02370.1.am.mk, Zjn_sc00067.1.g01200.1.am.mk

Phytohormone action > strigolactone > perception and signal transduction > signal transducer (KUF1) (1):
- Zjn_sc00008.1.g00990.1.am.mk

Identifier: 11.9.2
Parent bin: Phytohormone action > strigolactone
Child terms with annotated genes: Phytohormone action > strigolactone > perception and signal transduction > receptor protein (D14) (2); Phytohormone action > strigolactone > perception and signal transduction > signal transducer (MAX2) (1); Phytohormone action > strigolactone > perception and signal transduction > signal modulator (SMXL) (4); Phytohormone action > strigolactone > perception and signal transduction > signal transducer (KUF1) (1)
